One subsystem of EMBL GEMs Amycolatopsis sacchari DSM 44468, a genome-scale metabolic model of Amycolatopsis sacchari DSM 44468: 11 reactions and 7 genes.
The model file names no subsystems; reactions are grouped by the subsystem or pathway that their identifiers have in BiGG, VMH, KEGG or MetaCyc, so a group may be only a fragment of its pathway.

- H+ + NADPH + O2 + Palmitoyl-CoA (n-C16:0CoA) => 2 H2O + Hexadecenoyl-CoA (n-C16:1CoA) + NADP+ in the cytosol. Palmitoyl CoA desaturase  n C160CoA   n C161CoA (EC 1.14.19.1), encoded by WP_091504443.1.
- ATP + 9 CoA + 7 FAD + 8 H2O + 8 NAD+ + Octadecenoate (n-C18:1) => 9 Acetyl-CoA + AMP + 7 FADH2 + 8 H+ + 8 NADH + Diphosphate in the cytosol. FAO10, encoded by WP_091504664.1 and WP_091504782.1 and WP_091504783.1 and WP_091506318.1.
- ATP + 8 CoA + 6 FAD + 7 H2O + Hexadecenoate (n-C16:1) + 7 NAD+ => 8 Acetyl-CoA + AMP + 6 FADH2 + 7 H+ + 7 NADH + Diphosphate in the cytosol. FAO11, encoded by WP_091504664.1 and WP_091504782.1 and WP_091504783.1 and WP_091506318.1.
- Dodecanoate (n-C12:0) + 3 H+ + Malonyl-CoA + 2 NADPH => CO2 + CoA + H2O + 2 NADP+ + Tetradecanoate (n-C14:0) in the cytosol. Fatty acid synthase  n C140 (EC 2.3.1.85), encoded by WP_091504432.1.
- ATP + 7 CoA + 6 FAD + 6 H2O + 6 NAD+ + Tetradecanoate (n-C14:0) => 7 Acetyl-CoA + AMP + 6 FADH2 + 6 H+ + 6 NADH + Diphosphate in the cytosol. Fatty acid oxidation (tetradecanoate), encoded by WP_091504664.1 and WP_091504782.1 and WP_091504783.1 and WP_091506318.1.
- H2O + Phosphatidyl 1D myo inositol => 1,2-Diacyl-sn-glycerol (dihexadecanoyl, n-C16:0) + H+ + 1D-myo-Inositol 1-phosphate in the cytosol. PLCD, encoded by WP_091512256.1.
- H2O + Phosphatidylethanolamine (dihexadecanoyl, n-C16:0) => 2-Acyl-sn-glycero-3-phosphoethanolamine (n-C16:0) + H+ + Hexadecanoate (n-C16:0) in the cytosol. PLIPA1E160 (EC 3.1.1.32), no gene assigned.
- ATP + 8 CoA + 7 FAD + 7 H2O + Hexadecanoate (n-C16:0) + 7 NAD+ => 8 Acetyl-CoA + AMP + 7 FADH2 + 7 H+ + 7 NADH + Diphosphate in the cytosol. Fatty acid oxidation (n-C16:0), encoded by WP_091504664.1 and WP_091504782.1 and WP_091504783.1 and WP_091506318.1.
- H2O + Phosphatidylethanolamine (dioctadecanoyl, n-C18:0) => 2-Acyl-sn-glycero-3-phosphoethanolamine (n-C18:0) + H+ + Octadecanoate (n-C18:0) in the cytosol. PLIPA1E180 (EC 3.1.1.32), no gene assigned.
- ATP + 9 CoA + 8 FAD + 8 H2O + 8 NAD+ + Octadecanoate (n-C18:0) => 9 Acetyl-CoA + AMP + 8 FADH2 + 8 H+ + 8 NADH + Diphosphate in the cytosol. Fatty acid oxidation (octadecanoate), encoded by WP_091504664.1 and WP_091504782.1 and WP_091504783.1 and WP_091506318.1.
- 3 H+ + Malonyl-CoA + 2 NADPH + Octadecanoate (n-C18:0) => CO2 + CoA + H2O + 2 NADP+ + Arachidic acid in the cytosol. FAS200, no gene assigned.

Subsystem: Fatty Acid Metabolism